Organism: Chromochloris zofingiensis
Source: CzofingiensisCyc enzyme list, placed on PMN pathways by enzyme name (computationally predicted pathway/genome database)

Reactions in order:
1. prenyl diphosphate <=> 3-methylbut-3-en-1-yl diphosphate (EC 5.3.3.2)
   enzyme: isopentenyl-diphosphate Delta-isomerase, encoded by Cz03g10110, Cz03g02150
2. prenyl diphosphate + 3-methylbut-3-en-1-yl diphosphate => geranyl diphosphate + diphosphate (EC 2.5.1.1)
   enzyme: geranyl diphosphate synthase, encoded by Cz02g19200, Cz02g31110
3. geranyl diphosphate + 3-methylbut-3-en-1-yl diphosphate => (2E,6E)-farnesyl diphosphate + diphosphate (EC 2.5.1.10)
   enzyme: farnesyl diphosphate synthase, encoded by Cz01g03190, Cz02g19200
   follows step 1

Genes (5): Cz03g10110, Cz03g02150, Cz02g19200, Cz02g31110, Cz01g03190

Pathway name: trans, trans-farnesyl diphosphate biosynthesis

Identifier: PWY-5123
Synonyms: FPP biosynthesis
Pathway class: All-Trans-Farnesyl-PP-Biosynthesis
Part of: superpathway of geranylgeranyldiphosphate biosynthesis I (via mevalonate); superpathway of geranylgeranyl diphosphate biosynthesis II (via MEP)
Linked pathways: prenyl diphosphate -> methylerythritol phosphate pathway I
Evidence in the reference record: experimental

Summary (from the reference record of this pathway):
General Information: Farnesyl pyrophosphate (FPP) is a crucial compound involved in the biosynthesis of a variety of terpenoids including sesquiterpenoids and sterols. Moreover, FPP is also used in posttranslational modifications of proteins (farnesylation) which is believed to act as a membrane attachment device. The biosynthesis of FPP is largely thought to occur in the cytosol where sesquiterpenoids and sterols are produced. This cytosolic FPP is synthesized from the condensation of DMAPP (dimethylallyl pyrophosphate) and two molecules of IPP (isopentenyl pyrophosphate) originating from the mevalonate pathway I [PMID 16179482, 11289612]. However, FPP is also found in other plant organelles (plastids and mitochondria [PMID 14630967, 16179482]) where IPP and DMAPP may also originate from the methylerythritol phosphate pathway I instead of the mevalonate pathway. The synthesis of FPP is the result of two head-to-tail condensation reactions: first GPP (geranyl pyrophosphate) is formed from the condensation of DMAPP and IPP; another IPP molecule is then added to form FPP.
